A KEGG organism pathway
Organism: Methylotenera mobilis (Prokaryotes > Bacteria > Betaproteobacteria > Methylotenera)
Derived from the reference map by orthology, which does not show that the pathway is active here.

[Reactions]
- L-Aspartate => 4-Phospho-L-aspartate. ATP + L-Aspartate <=> ADP + 4-Phospho-L-aspartate (R00480, EC 2.7.2.4). Catalysed by aspartate kinase: Mmol_1906.
- Sulfate => Adenylyl sulfate. ATP + Sulfate <=> Diphosphate + Adenylyl sulfate (R00529, EC 2.7.7.4). Catalysed by sulfate adenylyltransferase subunit 1: Mmol_1002; sulfate adenylyltransferase subunit 2: Mmol_1003.
- Pyruvate + L-Aspartate 4-semialdehyde => (2S,4S)-4-Hydroxy-2,3,4,5-tetrahydrodipicolinate. L-Aspartate 4-semialdehyde + Pyruvate <=> (2S,4S)-4-Hydroxy-2,3,4,5-tetrahydrodipicolinate + H2O (R10147, EC 4.3.3.7). Catalysed by 4-hydroxy-tetrahydrodipicolinate synthase: Mmol_1953.
- (2S,4S)-4-Hydroxy-2,3,4,5-tetrahydrodipicolinate => 2,3,4,5-Tetrahydrodipicolinate. 2,3,4,5-Tetrahydrodipicolinate + NAD+ + H2O <=> (2S,4S)-4-Hydroxy-2,3,4,5-tetrahydrodipicolinate + NADH + H+ (R04198, EC 1.17.1.8). Catalysed by 4-hydroxy-tetrahydrodipicolinate reductase: Mmol_1708.
- (2S,4S)-4-Hydroxy-2,3,4,5-tetrahydrodipicolinate => 2,3,4,5-Tetrahydrodipicolinate. 2,3,4,5-Tetrahydrodipicolinate + NADP+ + H2O <=> (2S,4S)-4-Hydroxy-2,3,4,5-tetrahydrodipicolinate + NADPH + H+ (R04199, EC 1.17.1.8). Catalysed by 4-hydroxy-tetrahydrodipicolinate reductase: Mmol_1708.

[Other genes on the map]
- Mmol_0975: aspartate-semialdehyde dehydrogenase [K00133; EC 1.2.1.11]

The pathway described above: Monobactam biosynthesis - Methylotenera mobilis
KEGG pathway mmb00261
Class: Metabolism > Biosynthesis of other secondary metabolites
